Protoheme biosynthesis in Lacunisphaera limnophila

Class: Porphyrin-containing compound metabolism. Proteins placed by automatic annotation (unreviewed entries).

Sub-pathway: protoheme from protoporphyrin-IX
Step 1 of 1: protoporphyrin ferrochelatase (EC 4.98.1.1); coproporphyrin ferrochelatase (EC 4.99.1.9). Genes: hemH (Verru16b_02498, A0A1D8AX25)
  heme b + 2 H(+) = protoporphyrin IX + Fe(2+) [RHEA:22584]
  Fe-coproporphyrin III + 2 H(+) = coproporphyrin III + Fe(2+) [RHEA:49572]

Not placed at a step:
Member: coproporphyrinogen III oxidase (coproporphyrin-forming) (EC 1.3.3.15). Genes: hemY (Verru16b_02962, A0A1D8AYC6)
  coproporphyrinogen III + 3 O2 = coproporphyrin III + 3 H2O2 [RHEA:43436]
